Terpenoid backbone biosynthesis in Rickettsia slovaca (strain 13-B)
Subsystem of Path2Models BMID000000140482, a genome-scale metabolic model of Rickettsia slovaca (strain 13-B). It holds 4 reactions and 11 genes.
The model assigns no subsystems; reactions are grouped by the KEGG pathway of their KEGG reaction, so a group may be only a fragment of its pathway. Arrows are two-way because the pipeline did not curate directions.

1. Acetyl-CoA:acetyl-CoA C-acetyltransferase, EC 2.3.1.16, 2.3.1.9
   CoA + acetoacetyl-CoA(4-) <-> 2 acetyl-CoA(4-)  (intracellular)
   Genes: RSL_RS05825

2. Isopentenyl-diphosphate delta3-delta2-isomerase, EC 5.3.3.2
   Dimethylallyl diphosphate <-> Isopentenyl diphosphate  (intracellular)
   Genes: fni or MetaCyc_GJCO_708_MONOMER

3. (2E,6E)-farnesyl-diphosphate:isopentenyl-diphosphate cistransferase (adding 8 isopentenyl units), EC 2.5.1.31
   Farnesyl diphosphate + 8 Isopentenyl diphosphate <-> 8 diphosphate(3-) + Undecaprenyl diphosphate  (intracellular)
   Genes: uppS or MetaCyc_GJCO_373_MONOMER or MetaCyc_GJCO_424_MONOMER or MetaCyc_GJCO_591_MONOMER or MetaCyc_GJCO_876_MONOMER or MetaCyc_GJCO_1053_MONOMER

4. (2E,6E)-farnesyl-diphosphate:isopentenyl-diphosphate farnesyltranstransferase (adding 5 isopentenyl units), EC 2.5.1.90
   Farnesyl diphosphate + 5 Isopentenyl diphosphate <-> 5 diphosphate(3-) + all-trans-Octaprenyl diphosphate  (intracellular)
   Genes: RSL_RS03795 or MetaCyc_GJCO_730_MONOMER